Lysine degradation in Sinorhizobium americanum
Subsystem of KBase model GCF_001889105.1, a genome-scale metabolic model of Sinorhizobium americanum. It holds 4 reactions and 3 genes.
The model file names no subsystems; reactions are grouped by the subsystem or pathway that their identifiers have in BiGG, VMH, KEGG or MetaCyc, so a group may be only a fragment of its pathway.

reaction | equation | compartment | EC | gene rule | PMID
rxn02916_c0: 6-Amino-2-oxohexanoate cyclation | 2-Oxo-6-aminocaproate -> H2O + H+ + delta1-Piperideine-2-carboxylate | cytosol | - | - | -
rxn00321_c0: L-Lysine 2,3-aminomutase | L-Lysine <-> L-beta-Lysine | cytosol | 5.4.3.2 | SAMCFNEI73_RS01135 | -
rxn00868_c0: Butanoyl-CoA:(acceptor) 2,3-oxidoreductase | NADH + H+ + Crotonyl-CoA -> NAD + Butyryl-CoA | cytosol | 1.3.1.44, 1.3.8.1 | SAMCFNEI73_RS12110 | -
rxn01630_c0: 5-Aminopentanamide amidohydrolase | H2O + 5-Aminopentanamide -> NH3 + 5-Aminopentanoate | cytosol | 3.5.1.30 | SAMCFNEI73_RS13750 | -

Genes: SAMCFNEI73_RS01135, SAMCFNEI73_RS12110, SAMCFNEI73_RS13750